EMBL GEMs Frankia alni ACN14a ACN14A: Folate Metabolism
Organism: Frankia alni ACN14a ACN14A
13 reactions and 15 genes.
The model file names no subsystems; reactions are grouped by the subsystem or pathway that their identifiers have in BiGG, VMH, KEGG or MetaCyc, so a group may be only a fragment of its pathway.

1. Glycolaldehyde dehydrogenase, EC 1.2.1.21
   Glycolaldehyde + H2O + NAD+ -> Glycolate + 2 H+ + NADH  (cytosol)
   Genes: WP_011604557.1 or WP_011605872.1

2. 2-amino-4-hydroxy-6-hydroxymethyldihydropteridine diphosphokinase
   ATP + 2 Amino 4 hydroxy 6 hydroxymethyl 7 8 dihydropteridine -> AMP + H+ + 2 Amino 4 hydroxy 6 hydroxymethyl 7 8 dihydropteridine diphosphate  (cytosol)
   Genes: WP_011607745.1

3. Dihydropteroate synthase, EC 2.5.1.15
   4-Aminobenzoate + 2 Amino 4 hydroxy 6 hydroxymethyl 7 8 dihydropteridine diphosphate -> Dihydropteroate + Diphosphate  (cytosol)
   Genes: WP_050997459.1 or WP_050997475.1

4. Aminomethyltransferase, EC 2.1.2.10
   5-Formyltetrahydrofolate + H+ -> H2O + 5,10-Methenyltetrahydrofolate  (cytosol)
   Genes: WP_011606253.1

5. Methenyltetrahydrofolate cyclohydrolase, EC 3.5.4.9
   H2O + 5,10-Methenyltetrahydrofolate <-> 10-Formyltetrahydrofolate + H+  (cytosol)
   Genes: WP_011605343.1

6. Formyltetrahydrofolate deformylase, EC 3.5.1.10
   10-Formyltetrahydrofolate + H2O -> Formate + H+ + 5,6,7,8-Tetrahydrofolate  (cytosol)
   Genes: WP_011603475.1

7. Formate-tetrahydrofolate ligase, EC 6.3.4.3
   ATP + Formate + 5,6,7,8-Tetrahydrofolate -> 10-Formyltetrahydrofolate + ADP + Phosphate  (cytosol)
   Genes: WP_011603462.1

8. Glycine Cleavage System, EC 2.1.2.10
   Glycine + NAD+ + 5,6,7,8-Tetrahydrofolate -> CO2 + 5,10-Methylenetetrahydrofolate + NADH + Ammonium  (cytosol)
   Genes: WP_041939094.1

9. Methylenetetrahydrofolate dehydrogenase (NADP), EC 1.5.1.5
   5,10-Methylenetetrahydrofolate + NADP+ <-> 5,10-Methenyltetrahydrofolate + NADPH  (cytosol)
   Genes: WP_011603462.1 or WP_011605343.1

10. Tetrahydrofolate aminomethyltransferase, EC 2.1.2.10
   H2O + 5,10-Methenyltetrahydrofolate -> 5-Formyltetrahydrofolate + H+  (cytosol)
   Genes: WP_011607001.1

11. 5 formethyltetrahydrofolate cyclo ligase, EC 6.3.3.2
   5-Formyltetrahydrofolate + ATP -> ADP + 5,10-Methenyltetrahydrofolate + Phosphate  (cytosol)
   Genes: WP_011607443.1

12. Methylenetetrahydrofolate dehydrogenase  NAD, EC 1.5.1.15
   5,10-Methylenetetrahydrofolate + NAD+ -> 5,10-Methenyltetrahydrofolate + NADH  (cytosol)
   Genes: WP_011605343.1 or WP_041939352.1

13. 5 10 methylenetetrahydrofolatereductase  NADPH, EC 1.5.1.20
   2 H+ + 5,10-Methylenetetrahydrofolate + NADPH -> 5-Methyltetrahydrofolate + NADP+  (cytosol)
   Genes: WP_041939066.1 or WP_041939378.1

Genes: WP_050997459.1, WP_050997475.1, WP_011606253.1, WP_011607443.1, WP_011603475.1, WP_011603462.1, WP_011604557.1, WP_011605872.1, WP_041939094.1, WP_011607745.1, WP_011605343.1, WP_041939352.1, WP_041939066.1, WP_041939378.1, WP_011607001.1